Phosphatidylinositol phosphate biosynthesis in Streptomyces broussonetiae

Class: Phospholipid metabolism. Proteins placed by automatic annotation (unreviewed entries).

Member. Genes: GQF42_10215 (A0A6I6NDP7)
  1,2-di-(9Z-octadecenoyl)-sn-glycero-3-cytidine-5'-diphosphate + 1D-myo-inositol 3-phosphate = 1,2-di-(9Z-octadecenoyl)-sn-glycero-3-phospho-(1D-myo-inositol-3-phosphate) + CMP + H(+) [RHEA:61216]
  a CDP-1,2-diacyl-sn-glycerol + 1D-myo-inositol 3-phosphate = a 1,2-diacyl-sn-glycero-3-phospho-(1D-myo-inositol-3-phosphate) + CMP + H(+) [RHEA:60504]
